Pathway: Mannose type O-glycan biosynthesis - Bradyrhizobium sp. BTAi1
KEGG pathway bbt00515
Organism: Bradyrhizobium sp. BTAi1 (Prokaryotes > Bacteria > Alphaproteobacteria > Bradyrhizobium)
Derived from the reference map by orthology, which does not show that the pathway is active here.
Class: Metabolism > Glycan biosynthesis and metabolism

## Reactions
* Dolichyl phosphate D-mannose + [Protein]-L-serine => (Man)1 (Ser/Thr)1. Dolichyl phosphate D-mannose + [Protein]-L-serine <=> Dolichyl phosphate + G13027 (R07620, EC 2.4.1.109). Catalysed by dolichyl-phosphate-mannose-protein mannosyltransferase: BBta_2206.
